Organism: Pontivivens insulae. Proteins placed by automatic annotation (unreviewed entries).

Member: phosphatidylglycerol--prolipoprotein diacylglyceryl transferase (EC 2.5.1.145). Genes: lgt (POI8812_02815, A0A2R8AE08)
  L-cysteinyl-[prolipoprotein] + a 1,2-diacyl-sn-glycero-3-phospho-(1'-sn-glycerol) = an S-1,2-diacyl-sn-glyceryl-L-cysteinyl-[prolipoprotein] + sn-glycerol 1-phosphate + H(+) [RHEA:56712]

Pathway: lipoprotein biosynthesis (diacylglyceryl transfer) (protein modification) in Pontivivens insulae.
